Nitrogen metabolism - Methanonatronarchaeum sp. AMET-Sl
KEGG pathway meae00910
Organism: Methanonatronarchaeum sp. AMET-Sl (Prokaryotes > Archaea > Methanobacteriota > Methanonatronarchaeum)
Projected from a reference pathway through KEGG orthologs, so not all of it need apply to this organism.
Class: Metabolism > Energy metabolism

[Reactions]
* Ammonia => L-Glutamine. ATP + L-Glutamate + Ammonia <=> ADP + Orthophosphate + L-Glutamine (R00253, EC 6.3.1.2). Catalysed by glutamine synthetase: glnA (QEN48_01385).
* L-Glutamate <=> Ammonia. L-Glutamate + NAD+ + H2O <=> 2-Oxoglutarate + Ammonia + NADH + H+ (R00243, EC 1.4.1.3). Catalysed by glutamate dehydrogenase (NAD(P)+): QEN48_00705.
* L-Glutamate <=> Ammonia. L-Glutamate + NADP+ + H2O <=> 2-Oxoglutarate + Ammonia + NADPH + H+ (R00248, EC 1.4.1.3). Catalysed by glutamate dehydrogenase (NAD(P)+): QEN48_00705.
